# Redox homeostasis > tocopherol biosynthesis > MPBQ-methyltransferase (VTE3)

Organism: Zoysia japonica ssp. nagirizaki
Source: MapMan bin assignment (PLAZA 5.0)

Genes assigned to this bin (2):
- Zjn_sc00088.1.g01270.1.sm.mkhc
- Zjn_sc00105.1.g01080.1.am.mkhc

Identifier: 10.6.4
Parent bin: Redox homeostasis > tocopherol biosynthesis
